EMBL GEMs Deinococcus hopiensis KR 140, a genome-scale metabolic model of Deinococcus hopiensis KR 140: subsystems with one or two reactions
The model file names no subsystems; reactions are grouped by the subsystem or pathway that their identifiers have in BiGG, VMH, KEGG or MetaCyc, so a group may be only a fragment of its pathway.

1. 3-oxoadipyl-CoA thiolase, EC 2.3.1.174
   CoA + 3-Oxoadipyl-CoA -> Acetyl-CoA + Succinyl-CoA  (cytosol)
   Genes: WP_084048704.1 or WP_084048718.1 or WP_084049995.1
Subsystem: Benzoate degradation

1. Phosphoacetylglucosamine mutase, EC 5.4.2.3
   N-Acetyl-D-glucosamine 6-phosphate <-> N-Acetyl-D-glucosamine 1-phosphate  (cytosol)
   Genes: WP_084049545.1
Subsystem: Aminosugars metabolism

1. Acetolactate decarboxylase, EC 4.1.1.5
   (S)-2-Acetolactate + H+ -> CO2 + R Acetoin  (cytosol)
Subsystem: Carbohydrate Metabolism

1. Adenylate kinase (Inorganic triphosphate), EC 2.7.4.3
   AMP + Inorganic triphosphate <-> ADP + Diphosphate  (cytosol)
   Genes: WP_084049966.1
2. CTP synthase  NH3, EC 6.3.4.2
   ATP + Ammonium + UTP -> ADP + CTP + 2 H+ + Phosphate  (cytosol)
   Genes: WP_084049173.1
Subsystem: Nucleotide Metabolism

1. Adenylate kinase (d form)
   DAMP + DATP <-> 2 DADP  (cytosol)
   Genes: WP_084049966.1
2. Sulfate adenylyltransferase, EC 2.7.7.4
   ATP + H+ + Sulfate -> Adenosine 5'-phosphosulfate + Diphosphate  (cytosol)
   Genes: WP_084048508.1
Subsystem: Nucleotides

1. 4 amino 5 hydroxymethyl 2 methylpyrimidine synthetase
   5-amino-1-(5-phospho-D-ribosyl)imidazole + 2 H+ -> 4-Amino-5-hydroxymethyl-2-methylpyrimidine + Glycolaldehyde + Phosphate  (cytosol)
   Genes: WP_084045611.1
2. Thiaminase, EC 3.5.99.2
   H2O + Thiamin -> 4-Amino-5-hydroxymethyl-2-methylpyrimidine + 4-Methyl-5-(2-hydroxyethyl)-thiazole + H+  (cytosol)
Subsystem: Thiamine metabolism

1. 4 amino 5 hydroxymethyl 2 methylpyrimidine synthetase
   5-amino-1-(5-phospho-D-ribosyl)imidazole + H2O -> 4-Amino-5-hydroxymethyl-2-methylpyrimidine + Glycolaldehyde + 0.5 O2 + Phosphate  (cytosol)
   Genes: WP_084045611.1
2. Biotin synthase, EC 2.8.1.6
   Dethiobiotin + 2 Sulfur -> Biotin + H+ + Hydrogen sulfide  (cytosol)
   Genes: WP_084050109.1
Subsystem: Coenzymes and prosthetic groups

1. Phosphoribosylaminoimidazole carboxylase, EC 4.1.1.21
   5-amino-1-(5-phospho-D-ribosyl)imidazole + CO2 <-> 5-amino-1-(5-phospho-D-ribosyl)imidazole-4-carboxylate + H+  (cytosol)
   Genes: WP_084047832.1 and WP_084047833.1
Subsystem: IMP Biosynthesis

1. Pyruvate dehydrogenase (dihydrolipoamide dehydrogenase) reversible, EC 1.8.1.4
   NAD+ + Dihydrolipoamide -> H+ + NADH + Lipoamide  (cytosol)
   Genes: WP_084048303.1 or WP_084050701.1
2. Oxoglutarate dehydrogenase (lipoamide), EC 1.2.4.2
   2-Oxoglutarate + H+ + Lipoamide <-> CO2 + S Succinyldihydrolipoamide  (cytosol)
   Genes: WP_084051025.1
Subsystem: TCA cycle

1. Alcohol dehydrogenase  glycerol  NADP, EC 1.1.1.72
   D-Glyceraldehyde + H+ + NADPH -> Glycerol + NADP+  (cytosol)
   Genes: WP_084045808.1 or WP_084046444.1
2. D-Glyceraldehyde dehydrogenase, EC 1.2.1.3
   D-Glyceraldehyde + H2O + NAD+ -> (R)-Glycerate + 2 H+ + NADH  (cytosol)
   Genes: WP_084048189.1
Subsystem: Glycerolipid metabolism

1. Aldehyde dehydrogenase  formaldehyde  NAD, EC 1.2.1.46
   Formaldehyde + H2O + NAD+ -> Formate + 2 H+ + NADH  (cytosol)
   Genes: WP_084045418.1 or WP_084048189.1
Subsystem: Redox Metabolism

1. Arginase, EC 3.5.3.1
   L-Arginine + H2O -> Ornithine + Urea  (cytosol)
   Genes: WP_084051061.1
Subsystem: Urea cycle/amino group metabolism

1. Betaine-aldehyde dehydrogenase, EC 1.2.1.8
   Betaine aldehyde + H2O + NADP+ -> Glycine betaine + 2 H+ + NADPH  (cytosol)
Subsystem: Alternate Carbon and Nitrogen source, Amines and Polyamines Metabolism

1. Cyanophycinase
   2 H2O + Cyanophycin (multi-Larginyl-poli [L--aspartic acid]) polimer (n+2) -> L-Arginine + L-Aspartate + Cyanophycin (multi-Larginyl-poli [L--aspartic acid]) polimer (n)  (cytosol)
   Genes: WP_084049810.1
2. Cyanophycin sinthetase
   L-Arginine + L-Aspartate + 2 ATP + Cyanophycin (multi-Larginyl-poli [L--aspartic acid]) polimer (n) -> 2 ADP + 2 H+ + 2 Phosphate + Cyanophycin (multi-Larginyl-poli [L--aspartic acid]) polimer (n+2)  (cytosol)
   Genes: WP_084049808.1
Subsystem: cyanophycin metabolism

1. Dihydroneopterin aldolase
   Dihydroneopterin -> Glycolaldehyde + 2 Amino 4 hydroxy 6 hydroxymethyl 7 8 dihydropteridine  (cytosol)
   Genes: WP_084048345.1
2. Dihydropteroate synthase
   4-Aminobenzoate + 2 Amino 4 hydroxy 6 hydroxymethyl 7 8 dihydropteridine -> Dihydropteroate + H2O  (cytosol)
Subsystem: Folate biosynthesis

1. DHORD3, EC 1.3.3.1
   (S)-Dihydroorotate + Menaquinone 6 <-> Orotate + Menaquinol 6  (cytosol)
   Genes: WP_084045317.1 or WP_084050950.1
Subsystem: UTP/CTP de novo Synthesis

1. Dihydrouracil dehydrogenase (NADP), EC 1.3.1.2
   5,6-dihydrouracil + NADP+ <-> H+ + NADPH + Uracil  (cytosol)
   Genes: WP_084046598.1
Subsystem: Pyrimidine catabolism

1. D Fructose 1 phosphate D glyceraldehyde 3 phosphate lyase, EC 4.1.2.13
   D-Fructose 1-phosphate <-> Dihydroxyacetone phosphate + D-Glyceraldehyde  (cytosol)
   Genes: WP_084050424.1
2. D sorbitol dehydrogenase  D fructose producing, EC 1.1.1.15
   NAD+ + D-Sorbitol -> D-Fructose + H+ + NADH  (cytosol)
   Genes: WP_084051460.1
Subsystem: Fructose and mannose metabolism

1. Ferredoxin---NADP+ reductase, EC 1.18.1.2
   H+ + NADP+ + 2 Reduced ferredoxin <-> NADPH + 2 Oxidized ferredoxin  (cytosol)
Subsystem: Photosynthesis

1. Glucan hydrolysis by beta-1,4- and beta-1,3 glucosidase
   3 H2O + Beta-1,3/1,4-glucan (Barley, n=4, Glc beta1->3,4 Glc) -> 4 D-Glucose  (cytosol)
   Genes: WP_084045688.1 or WP_084045695.1 or WP_084049815.1
2. Glucan hydrolysis by beta-1,4- and beta-1,3 glucosidase
   5 H2O + Beta-1,3/1,4-glucan (Barley, n=6, Glc beta1->3,4 Glc) -> 6 D-Glucose  (cytosol)
   Genes: WP_084045688.1 or WP_084045695.1 or WP_084049815.1
Subsystem: Glucan Metabolism

1. Glycolate dehydrogenase (NAD), EC 1.1.1.79
   Glyoxylate + H+ + NADH -> Glycolate + NAD+  (cytosol)
   Genes: WP_084046245.1 or WP_084049405.1
2. Glycolate dehydrogenase (NADP), EC 1.1.1.79
   Glyoxylate + H+ + NADPH -> Glycolate + NADP+  (cytosol)
   Genes: WP_084049405.1
Subsystem: Glyoxylate Metabolism

1. Glyoxalase I; Ni-dependent, EC 4.4.1.5
   (R)-S-Lactoylglutathione <-> Reduced glutathione + Methylglyoxal  (cytosol)
   Genes: WP_084049812.1
Subsystem: Calvin cycle/Pentose phosphate pathway

1. Isocitrate dehydrogenase (NAD), EC 1.1.1.41
   Isocitrate + NAD+ <-> 2-Oxoglutarate + CO2 + NADH  (cytosol)
   Genes: WP_084048692.1
Subsystem: Citrate cycle (TCA cycle)

1. B-ketoacyl synthetase (palmitate, n-C16:0), EC 2.3.1.85
   Acetyl-CoA + 20 H+ + 7 Malonyl-CoA + 14 NADPH -> 7 CO2 + 8 CoA + 6 H2O + Hexadecanoate (n-C16:0) + 14 NADP+  (cytosol)
   Genes: WP_084049900.1 and WP_084051304.1
Subsystem: Fatty acid elongation

1. LDH D1
   D-Lactate + Menaquinone 6 -> Pyruvate + Menaquinol 6  (cytosol)
Subsystem: Respiratory chain

1. Laminaribiase
   H2O + Laminaribiose -> 2 D-Glucose  (cytosol)
   Genes: WP_084045688.1 or WP_084045695.1
2. Laminarinase (extracellular)
   14 H2O + Laminarin (n=30 repeat units, beta -1,3 glc) -> 15 Laminaribiose  (extracellular space)
   Genes: WP_084049815.1
Subsystem: Laminarine Metabolism

1. 2C-methyl-D-erythritol 2,4 cyclodiphosphate dehydratase
   2-C-methyl-D-erythritol 2,4-cyclodiphosphate + H+ -> 1-hydroxy-2-methyl-2-(E)-butenyl 4-diphosphate + H2O  (cytosol)
   Genes: WP_084048902.1
Subsystem: Polyprenyl Metabolism

1. 2C-methyl-D-erythritol 2,4 cyclodiphosphate dehydratase
   2-C-methyl-D-erythritol 2,4-cyclodiphosphate + NADPH -> 1-hydroxy-2-methyl-2-(E)-butenyl 4-diphosphate + H2O + NADP+  (cytosol)
   Genes: WP_084048902.1
Subsystem: Terpenoid backbone biosynthesis

1. Myo Inositol 1 phosphate synthase, EC 5.5.1.4
   D-Glucose 6-phosphate -> 1D-myo-Inositol 1-phosphate  (cytosol)
Subsystem: Inositol phosphate metabolism

1. Methylmalonate-semialdehyde dehydrogenase (propanol), EC 1.2.1.87
   CoA + NAD+ + Propanal <-> H+ + NADH + Propanoyl-CoA  (cytosol)
   Genes: WP_084046607.1
Subsystem: 1 2 Propanediol Catabolism

1. Methylmalonate-semialdehyde dehydrogenase (malonic semialdehyde), EC 1.2.1.27
   CoA + Malonate semialdehyde + NAD+ -> Acetyl-CoA + CO2 + NADH  (cytosol)
   Genes: WP_084046607.1
Subsystem: Inositol Metabolism

1. MOTS
   Maltoheptaose -> Maltooligosyltrehalose  (cytosol)
2. MOTH
   H2O + Maltooligosyltrehalose -> Maltopentaose + Trehalose  (cytosol)
   Genes: WP_084048621.1
Subsystem: Sugar Metabolism

1. 5,10-methylenetetrahydrofolate reductase (Ferredoxin) Electron bifurcating
   H+ + 5,10-Methylenetetrahydrofolate + 2 NADH + Ferredoxin (oxidized form 4:2) <-> 5-Methyltetrahydrofolate + 2 NAD+ + Ferredoxin (reduced form 4:2)  (cytosol)
Subsystem: Wood Ljungadhl Pathway

1. Ammomnium proton dissociation
   H+ + Ammonia <-> Ammonium  (cytosol)
   Genes: none (spontaneous)
Subsystem: Other

1. Purine nucleoside phosphorylase, EC 2.4.2.1
   Phosphate + N Ribosylnicotinamide C11H15N2O5 <-> H+ + Nicotinamide + Alpha-D-Ribose 1-phosphate  (cytosol)
   Genes: WP_084048722.1
2. NMN synthetase, EC 2.4.2.12
   H+ + Nicotinamide + 5-Phospho-alpha-D-ribose 1-diphosphate -> NMN + Diphosphate  (cytosol)
   Genes: WP_084048202.1
Subsystem: NAD Metabolism

1. Nucleoside-triphosphatase (ATP), EC 3.6.4.9
   ATP + H2O -> ADP + H+ + Phosphate  (cytosol)
   Genes: WP_084047947.1 or WP_084050408.1 or WP_084050988.1
2. ATP maintenance requirement, EC 3.6.1.15, 3.6.1.3, 3.6.1.5
   ATP + H2O -> ADP + H+ + Phosphate  (cytosol)
   Genes: none (spontaneous)
Subsystem: Biomass and maintenance functions

1. Rhamnosyltransferase (LPS O16 antigen biosynthesis)
   DTDP-L-rhamnose + Undecaprenyl diphospho N-acetyl-glucosamine -> DTDP + H+ + Rhamanosyl-N-acetylglucosamyl-undecaprenyl diphosphate  (cytosol)
Subsystem: Arabinogalactan biosynthesis

1. Oxalate decarboxylase, EC 4.1.1.2
   H+ + Oxalate -> CO2 + Formate  (cytosol)
   Genes: WP_084047084.1
Subsystem: Photorespiration/Glyoxylate Degredation

1. Pyruvate dehydrogenase (lipoamide), EC 1.2.4.1
   H+ + Pyruvate + Lipoamide -> CO2 + S-Acetyldihydrolipoamide  (cytosol)
   Genes: WP_084049998.1
2. Pyruvate dehydrogenase (dihydrolipoamide) reversible, EC 2.3.1.12
   CoA + S-Acetyldihydrolipoamide <-> Acetyl-CoA + Dihydrolipoamide  (cytosol)
   Genes: WP_084049997.1
Subsystem: Gluconeogenesis

1. Polyphosphate kinase
   ATP + Diphosphate -> ADP + Inorganic triphosphate  (cytosol)
   Genes: WP_084047815.1 or WP_084049894.1
2. Polyphosphate kinase
   ATP + Phosphate -> ADP + Diphosphate  (cytosol)
   Genes: WP_084047815.1
Subsystem: Respiration

1. 4'-Phosphopantothenate:L-cysteine ligase, EC 6.3.2.5
   D-4'-Phosphopantothenate + ATP + L-Cysteine -> N-((R)-4-Phosphopantothenoyl)-L-cysteine + AMP + H+ + Diphosphate  (cytosol)
   Genes: WP_084047841.1
Subsystem: CoA Biosynthesis

1. Pyridoxine oxidase, EC 1.4.3.5
   O2 + Pyridoxine -> Hydrogen peroxide + Pyridoxal  (cytosol)
   Genes: WP_084049889.1 or WP_084050873.1
Subsystem: Vitamin B6 metabolism

1. Raffinose transport via ABC system (import)
   ATP [cytosol] + H2O [cytosol] + Raffinose [extracellular space] -> ADP [cytosol] + H+ [cytosol] + Phosphate [cytosol] + Raffinose [cytosol]
   Genes: WP_084045939.1 and WP_084049241.1 and WP_084049242.1
2. L-threonine transport via ABC system
   ATP [cytosol] + H2O [cytosol] + L-Threonine [extracellular space] -> ADP [cytosol] + H+ [cytosol] + Phosphate [cytosol] + L-Threonine [cytosol]
   Genes: WP_084045489.1 and WP_084046277.1 and WP_084049207.1 and WP_084049208.1 and WP_084049209.1
Subsystem: ATP-driven transport

1. Raffinose hydrolyzing enzyme, EC 3.2.1.26
   H2O + Raffinose -> D-Fructose + Melibiose  (cytosol)
   Genes: WP_084047720.1 or WP_084050683.1
Subsystem: Raffinose Metabolism

1. Raffinose hydrolase, EC 3.2.1.26
   H2O + Raffinose -> D-Fructose + Melibiose  (periplasm)
   Genes: WP_084047720.1 or WP_084050683.1
Subsystem: Alternate Carbon source

1. D-sorbitol transport via PEP:Pyr PTS
   Phosphoenolpyruvate [cytosol] + D-Sorbitol [extracellular space] -> Pyruvate [cytosol] + D-Sorbitol 6-phosphate [cytosol]
Subsystem: PEP-dependent transporter

1. D sorbitol transport in via proton symport
   H+ [extracellular space] + D-Sorbitol [extracellular space] -> H+ [cytosol] + D-Sorbitol [cytosol]
Subsystem: Secondary transporters

1. SER AL, EC 4.3.1.19
   L-Serine -> H+ + Pyruvate + Ammonia  (cytosol)
   Genes: WP_084048392.1
Subsystem: Glycine, serine and threonine metabolism

1. Sucrose phosphate synthase, EC 2.4.1.14
   D-Fructose 6-phosphate + UDPglucose -> H+ + Sucrose 6-phosphate + UDP  (cytosol)
Subsystem: Glycogen and sucrose metabolism

1. Serine-pyruvate aminotransferase, EC 2.6.1.51
   Pyruvate + L-Serine <-> L-Alanine + Hydroxypyruvate  (cytosol)
   Genes: WP_084048882.1
Subsystem: Alanine, aspartate and glutamate metabolism

1. Succinyl-coA reductase (NADPH), EC 1.2.1.76
   H+ + NADPH + Succinyl-CoA <-> CoA + NADP+ + Succinic semialdehyde  (cytosol)
   Genes: WP_084045478.1
Subsystem: Oxidoreduction of electron transfer metabolites

1. DTDP-4-dehydrorhamnose reductase, EC 1.1.1.133
   DTDP-L-rhamnose + NADP+ <-> DTDP-4-dehydro-6-deoxy-L-mannose + H+ + NADPH  (cytosol)
   Genes: WP_084048299.1
Subsystem: Lipopolysaccharide biosynthesis

1. Hydrogen peroxide reductase (thioredoxin), EC 1.11.1.16
   Hydrogen peroxide + Reduced thioredoxin -> 2 H2O + Oxidized thioredoxin  (cytosol)
   Genes: (WP_084045000.1 and WP_084048866.1) or (WP_084048866.1 and WP_084049082.1) or (WP_084048866.1 and WP_084049956.1)
Subsystem: Cofactor and Prosthetic Group Metabolism

1. Tryptophan transaminase, EC 2.6.1.27
   2-Oxoglutarate + L-Tryptophan <-> L-Glutamate + Indolepyruvate  (cytosol)
   Genes: WP_084046425.1 or WP_084049744.1 or WP_084050426.1 or WP_084051452.1
Subsystem: Tryptophan metabolism

1. UDP-N-acetyl-D-glucosamine 2-epimerase (Hydrolysis), EC 5.1.3.7
   H2O + UDP-N-acetyl-D-glucosamine -> N-Acetyl-D-mannosamine + H+ + UDP  (cytosol)
   Genes: WP_084045828.1 or WP_084049445.1
Subsystem: Aminosugar metabolism

1. Urea transport via ABC system (periplasm)
   ATP [cytosol] + H2O [cytosol] + Urea [periplasm] -> ADP [cytosol] + H+ [cytosol] + Phosphate [cytosol] + Urea [cytosol]
   Genes: WP_084045286.1 and WP_084045287.1 and WP_084045288.1 and WP_084045289.1 and WP_084045515.1
Subsystem: Transport, ABC system